Tyrosine, Tryptophan, and Phenylalanine Metabolism in Nitrosomonas ureae Nm10
Subsystem of EMBL GEMs Nitrosomonas ureae Nm10, a genome-scale metabolic model of Nitrosomonas ureae Nm10. It holds 19 reactions and 19 genes.
The model file names no subsystems; reactions are grouped by the subsystem or pathway that their identifiers have in BiGG, VMH, KEGG or MetaCyc, so a group may be only a fragment of its pathway.

- D-Erythrose 4-phosphate + H2O + Phosphoenolpyruvate -> 2-Dehydro-3-deoxy-D-arabino-heptonate 7-phosphate + Phosphate in the cytosol. 3-deoxy-D-arabino-heptulosonate 7-phosphate synthetase (EC 2.5.1.54), encoded by WP_062558504.1 or WP_062559307.1.
- 2-Dehydro-3-deoxy-D-arabino-heptonate 7-phosphate -> 3-Dehydroquinate + Phosphate in the cytosol. 3-dehydroquinate synthase (EC 4.2.3.4), encoded by WP_062560122.1.
- 3-Dehydroquinate -> 3-Dehydroshikimate + H2O in the cytosol. 3-dehydroquinate dehydratase, irreversible (EC 4.2.1.10), encoded by WP_062558168.1.
- 3-Dehydroshikimate + H+ + NADPH <-> NADP+ + Shikimate in the cytosol. Shikimate dehydrogenase (EC 1.1.1.282), encoded by WP_062558766.1.
- ATP + Shikimate -> ADP + H+ + Shikimate 5-phosphate in the cytosol. Shikimate kinase (EC 2.7.1.71), no gene assigned.
- Phosphoenolpyruvate + Shikimate 5-phosphate <-> 5-O-(1-Carboxyvinyl)-3-phosphoshikimate + Phosphate in the cytosol. 3-phosphoshikimate 1-carboxyvinyltransferase (EC 2.5.1.19), encoded by WP_062558432.1 or WP_062558920.1.
- 5-O-(1-Carboxyvinyl)-3-phosphoshikimate -> Chorismate + Phosphate in the cytosol. Chorismate synthase (EC 4.2.3.5), encoded by WP_062557771.1.
- Chorismate + L-Glutamine -> Anthranilate + L-Glutamate + H+ + Pyruvate in the cytosol. Anthranilate synthase (EC 4.1.3.27), encoded by WP_062557987.1 and WP_062558012.1.
- Anthranilate + 5-Phospho-alpha-D-ribose 1-diphosphate -> Diphosphate + N-(5-Phospho-D-ribosyl)anthranilate in the cytosol. Anthranilate phosphoribosyltransferase (EC 2.4.2.18), encoded by WP_062557988.1.
- N-(5-Phospho-D-ribosyl)anthranilate -> 1-(2-Carboxyphenylamino)-1-deoxy-D-ribulose 5-phosphate in the cytosol. Phosphoribosylanthranilate isomerase (irreversible) (EC 5.3.1.24), encoded by WP_062557747.1.
- 1-(2-Carboxyphenylamino)-1-deoxy-D-ribulose 5-phosphate + H+ -> C'-(3-Indolyl)-glycerol 3-phosphate + CO2 + H2O in the cytosol. Indole-3-glycerol-phosphate synthase (EC 4.1.1.48), encoded by WP_062557989.1.
- C'-(3-Indolyl)-glycerol 3-phosphate + L-Serine -> Glyceraldehyde 3-phosphate + H2O + L-Tryptophan in the cytosol. Tryptophan synthase (indoleglycerol phosphate) (EC 4.2.1.20), encoded by WP_062557746.1 and WP_082632976.1.
- C'-(3-Indolyl)-glycerol 3-phosphate -> Glyceraldehyde 3-phosphate + Indole in the cytosol. Tryptophan synthase (indoleglycerol phosphate) (EC 4.2.1.20), encoded by WP_082632976.1.
- Indole + L-Serine -> H2O + L-Tryptophan in the cytosol. Tryptophan synthase (indole) (EC 4.2.1.20), encoded by WP_062557746.1.
- 2-Oxoglutarate + L-Phenylalanine <-> L-Glutamate + Phenylpyruvate in the cytosol. Phenylalanine transaminase (EC 2.6.1.9), encoded by WP_062557627.1 or WP_062558921.1 or WP_062559635.1.
- 2-Oxoglutarate + L-Tyrosine <-> 3-(4-Hydroxyphenyl)pyruvate + L-Glutamate in the cytosol. Tyrosine transaminase (EC 2.6.1.1, 2.6.1.5, 2.6.1.57), encoded by WP_062558921.1 or WP_062559635.1.
- Chorismate -> Prephenate in the cytosol. Chorismate mutase (EC 5.4.99.5), encoded by WP_062558922.1.
- NAD+ + Prephenate -> 3-(4-Hydroxyphenyl)pyruvate + CO2 + NADH in the cytosol. Prephenate dehydrogenase (EC 1.3.1.12), encoded by WP_062558920.1.
- H+ + Prephenate -> CO2 + H2O + Phenylpyruvate in the cytosol. Prephenate dehydratase (EC 4.2.1.91), encoded by WP_062558922.1.